heme b biosynthesis I (aerobic)

Organism: Kalanchoe laxiflora
Source: KlaxifloraCyc enzyme list, placed on PMN pathways by enzyme name (computationally predicted pathway/genome database)

Identifier: HEME-BIOSYNTHESIS-II
Pathway class: Heme b Biosynthesis
Part of: superpathay of heme b biosynthesis from glutamate
Linked pathways: heme b -> protoheme + (2E,6E)-farnesyl diphosphate + H2O => ferroheme o + diphosphate; uroporphyrinogen-III -> tetrapyrrole biosynthesis I (from glutamate)
Evidence in the reference record: experimental

Summary (from the reference record of this pathway):
General background: Heme (protoheme, heme b) is an iron-containing prosthetic group found in many essential proteins including cytochromes and heme-containing globins. It is a porphyrin member of the cyclic tetrapyrroles. It is biosynthesized as protoheme, but different derivatives of protoheme can be formed that differ in modifications to the porphyrin ring, including how it is bound to the protein, such as for instance in heme o or heme d. The protoheme biosynthetic pathway shown here for plants is generally found in archae and some bacteria (including ECOLI) [PMID 13680202] [PMID 12177321] [PMID 16093570]. In all these organisms the tetrapyrrole biosynthesis pathway starts with glutamate (see tetrapyrrole biosynthesis I (from glutamate)). Plants biosynthesize heme and compounds derived from heme via glutamate for various biological functions such as photosynthetic and respiratory cytochromes (energy transduction), oxidases (catalase, peroxidase) employed for scavenging reactive oxygen species (ROS), hemoglobin including leghemoglobin (oxygen homeostasis) and cytochrome P450 for the production of specialized (secondary) metabolites [PMID 17416636]. There is a similar pathway for the biosynthesis of heme in E.coli and several other species of bacteria. However, it includes an enzyme, anaerobic coproporphyrinogen III oxidase (EC 1.3.99.22), that can catalyze the transition from coproporphyrinogen III to protoporphyrinogen IX without the need for molecular oxygen. This enzyme is found in many bacteria, but does not appear to be present in archaea or eukarya (the only reference for the enzyme in a eukaryote is in the organism Tetrahymena thermophila, but this finding is based on sequence analysis alone, and has not been verified biochemically) [PMID 12114526]. About the pathway: There are several branchpoints along the way from glutamate to heme that give rise to various other essential, structural related compounds of heme. One branch point at uroporphyrinogen-III leads to biosynthesis of siroheme (see siroheme biosynthesis), a heme-like prosthetic group that is found in only two but indispensable plant enzymes, sulfite and nitrite reductases [PMID 9006913]. A second branch point at protoporphyrin IX leads to biosynthesis of chlorophyll in plants (see 3,8-divinyl-chlorophyllide a biosynthesis I (aerobic, light-dependent)) and bacteriochlorophyll in photosynthetic bacteria. Two enzymes at that branchpoint, i.e. ferrochelatase [PMID 17416636] and Mg-chelatase decide whether protoporphyrin IX is channeled towards Mg-containing chlorophyllides or Fe-containing hemes. The two ferrochelatases (FC1 and FC2) found in Arabidopsis thaliana have been identified and characterized. The difference in expression pattern and localization between the two ferrochelatases has been interpreted as a division of the corresponding function. FC1 has been shown to be co-expressed with the entry enzyme of the tetrapyrrole biosynthesis I (from glutamate), i.e. glutamyl-tRNA reductase (HEMA2) and is involved under normal conditions in heme biosynthesis in non-photosynthetic tissues. However, under oxidative stress, FC1 together with HEMA2 is induced in photosynthetic tissues and contributes to heme supply for defensive hemoproteins such as cytochrome P450's. The other cooperative pair, i.e. FC2 and HEMA1 is involved under normal conditions in heme biosynthesis in photosynthetic tissues [PMID 17416636]. Two more enzymes involved in the heme biosynthesis have been characterized in Arabidopsis thaliana so far. Coproporphyrinogen III oxidase, which forms protoporphyrinogen IX by oxidative decarboxylation and protoporphyrinogen oxidase generating protoporphyrin IX the aforementioned branchpoint compound of the pathway [PMID 8982084].

Reaction steps:
1. uroporphyrinogen-III + 4 H+ => coproporphyrinogen III + 4 CO2 (EC 4.1.1.37; UROGENDECARBOX-RXN)
   enzyme: uroporphyrinogen decarboxylase, encoded by Kalax.0679s0007, Kalax.0034s0019, Kalax.0012s0259, Kalax.0065s0035, Kalax.1948s0001
2. coproporphyrinogen III + dioxygen + 2 H+ => protoporphyrinogen IX + 2 CO2 + 2 H2O (EC 1.3.3.3; RXN0-1461)
   enzyme: coproporphyrinogen III oxidase, encoded by Kalax.0157s0035, Kalax.0307s0018, Kalax.0187s0046, Kalax.0408s0038
3. protoporphyrinogen IX + 3 dioxygen => protoporphyrin IX + 3 hydrogen peroxide (EC 1.3.3.4; PROTOPORGENOXI-RXN)
   enzyme: protoporphyrinogen oxidase, encoded by Kalax.1310s0001, Kalax.0198s0048, Kalax.1336s0002, Kalax.0145s0055
4. protoporphyrin IX + Fe2+ => protoheme + 2 H+ (EC 4.98.1.1; PROTOHEMEFERROCHELAT-RXN; location: periplasm (sensu Gram-negative Bacteria), cytosol)
   enzyme: ferrochelatase, encoded by Kalax.0036s0115, Kalax.0305s0029, Kalax.0503s0019, Kalax.0810s0022, Kalax.1129s0005, Kalax.0016s0186

Genes (19): Kalax.0679s0007, Kalax.0034s0019, Kalax.0012s0259, Kalax.0065s0035, Kalax.1948s0001, Kalax.0157s0035, Kalax.0307s0018, Kalax.0187s0046, Kalax.0408s0038, Kalax.1310s0001, Kalax.0198s0048, Kalax.1336s0002, Kalax.0145s0055, Kalax.0036s0115, Kalax.0305s0029, Kalax.0503s0019, Kalax.0810s0022, Kalax.1129s0005, Kalax.0016s0186
